Organism: Jeotgalibacillus alimentarius. Proteins placed by automatic annotation (unreviewed entries).

Sub-pathway: 1-deoxy-D-xylulose 5-phosphate from D-glyceraldehyde 3-phosphate and pyruvate
Step 1 of 1: 1-deoxy-D-xylulose-5-phosphate synthase (EC 2.2.1.7). Genes: dxs (KP77_22520, A0A0C2VXB1)
  D-glyceraldehyde 3-phosphate + pyruvate + H(+) = 1-deoxy-D-xylulose 5-phosphate + CO2 [RHEA:12605]

Pathway: 1-deoxy-D-xylulose 5-phosphate biosynthesis (metabolic intermediate biosynthesis) in Jeotgalibacillus alimentarius.
